UMP biosynthesis via salvage pathway in Malus domestica

Class: Pyrimidine metabolism. Proteins placed by automatic annotation (unreviewed entries).

Sub-pathway: UMP from uridine
Step 1 of 1: uridine/cytidine kinase (EC 2.7.1.48). Genes: DVH24_037391 (A0A498HJN8), DVH24_041861 (A0A498IUP7), DVH24_031623 (A0A498J268), DVH24_038250 (A0A498K9C5)
  uridine + ATP = UMP + ADP + H(+) [RHEA:16825]
  cytidine + ATP = CMP + ADP + H(+) [RHEA:24674]

Not placed at a step:
Other members. Genes: DVH24_004375 (A0A498IG19), DVH24_031689 (A0A498J660), DVH24_026696 (A0A498K432)
